Organism: Ananas comosus
Source: MapMan bin assignment (PLAZA 5.0)

Genes assigned to this bin (2):
- Aco030629
- LOC109721916 (probable NAD(P)H dehydrogenase subunit CRR3, chloroplastic)

MapMan bin: Photosynthesis > photophosphorylation > chlororespiration > NADH dehydrogenase-like (NDH) complex > assembly and maintenance > assembly factor (CRR3)
Identifier: 1.1.8.1.6.4
Parent bin: Photosynthesis > photophosphorylation > chlororespiration > NADH dehydrogenase-like (NDH) complex > assembly and maintenance
